Lipid IV(A) biosynthesis in Arenimonas composti TR7-09 = DSM 18010

Class: Glycolipid biosynthesis. Proteins placed by automatic annotation (unreviewed entries).

Sub-pathway: lipid IV(A) from (3R)-3-hydroxytetradecanoyl-[acyl-carrier-protein] and UDP-N-acetyl-alpha-D-glucosamine
Step 1 of 6: acyl-[acyl-carrier-protein]--UDP-N-acetylglucosamine O-acyltransferase (EC 2.3.1.129). Genes: lpxA (P873_09710, A0A091BAD9)
  a (3R)-hydroxyacyl-[ACP] + UDP-N-acetyl-alpha-D-glucosamine = a UDP-3-O-[(3R)-3-hydroxyacyl]-N-acetyl-alpha-D-glucosamine + holo-[ACP] [RHEA:67812]
Step 2 of 6: UDP-3-O-acyl-N-acetylglucosamine deacetylase (EC 3.5.1.108). Genes: lpxC (P873_03150, A0A091BIA4)
  a UDP-3-O-[(3R)-3-hydroxyacyl]-N-acetyl-alpha-D-glucosamine + H2O = a UDP-3-O-[(3R)-3-hydroxyacyl]-alpha-D-glucosamine + acetate [RHEA:67816]
Step 4 of 6: UDP-2,3-diacylglucosamine diphosphatase (EC 3.6.1.54). Genes: lpxH (P873_14010, A0A091BCQ6)
  UDP-2-N,3-O-bis[(3R)-3-hydroxytetradecanoyl]-alpha-D-glucosamine + H2O = 2-N,3-O-bis[(3R)-3-hydroxytetradecanoyl]-alpha-D-glucosaminyl 1-phosphate + UMP + 2 H(+) [RHEA:25213]
Step 6 of 6: tetraacyldisaccharide 4'-kinase (EC 2.7.1.130). Genes: lpxK (P873_01910, A0A091B3J4)
  a lipid A disaccharide + ATP = a lipid IVA + ADP + H(+) [RHEA:67840]
